Citric Acid Cycle in Legionella worsleiensis ATCC 49508
Subsystem of EMBL GEMs Legionella worsleiensis ATCC 49508, a genome-scale metabolic model of Legionella worsleiensis ATCC 49508. It holds 11 reactions and 14 genes.
The model file names no subsystems; reactions are grouped by the subsystem or pathway that their identifiers have in BiGG, VMH, KEGG or MetaCyc, so a group may be only a fragment of its pathway.

1. Oxoglutarate dehydrogenase (dihydrolipoamide S-succinyltransferase), EC 2.3.1.61
   CoA + S Succinyldihydrolipoamide => Succinyl-CoA + Dihydrolipoamide  (cytosol)
   Genes: WP_058493330.1

2. Succinyl-CoA synthetase (ADP-forming), EC 6.2.1.5
   ATP + CoA + Succinate <=> ADP + Phosphate + Succinyl-CoA  (cytosol)
   Genes: WP_058493331.1 and WP_058493332.1

3. Fumarase, EC 4.2.1.2
   Fumarate + H2O <=> L-Malate  (cytosol)
   Genes: WP_058493366.1

4. Malate dehydrogenase, EC 1.1.1.37
   L-Malate + NAD+ <=> H+ + NADH + Oxaloacetate  (cytosol)
   Genes: WP_058492827.1

5. Citrate synthase, EC 2.3.3.3
   Acetyl-CoA + H2O + Oxaloacetate => Citrate + CoA + H+  (cytosol)
   Genes: WP_058493929.1

6. Aconitase, EC 4.2.1.3
   Citrate <=> Isocitrate  (cytosol)
   Genes: WP_058493975.1

7. Aconitase (half-reaction B, Isocitrate hydro-lyase), EC 4.2.1.3
   Cis-Aconitate + H2O <=> Isocitrate  (cytosol)
   Genes: WP_058493975.1

8. Isocitrate dehydrogenase (NADP), EC 1.1.1.42
   Isocitrate + NADP+ <=> 2-Oxoglutarate + CO2 + NADPH  (cytosol)
   Genes: WP_058494250.1

9. 2-Oxogluterate dehydrogenase, EC 2.3.1.61
   2-Oxoglutarate + CoA + NAD+ => CO2 + NADH + Succinyl-CoA  (cytosol)
   Genes: WP_058492465.1 and WP_058493329.1 and WP_058493330.1

10. Aconitase (half-reaction A, Citrate hydro-lyase), EC 4.2.1.3
   Citrate <=> Cis-Aconitate + H2O  (cytosol)
   Genes: WP_058493975.1

11. Succinate dehydrogenase, EC 1.3.5.1
   FADH2 + Fumarate => FAD + Succinate  (cytosol)
   Genes: WP_058493326.1 and WP_058493327.1 and WP_058493328.1 and WP_058493385.1